A KEGG organism pathway
Organism: Psilocybe cubensis (magic mushroom) (Eukaryotes > Fungi > Basidiomycetes > Agaricomycetes)
Derived from the reference map by orthology, which does not show that the pathway is active here.
Only part of this genome's gene assignments is listed here.

Reaction sequence 1
(1) Phosphatidylethanolamine => Phosphatidyl-N-methylethanolamine. S-Adenosyl-L-methionine + Phosphatidylethanolamine <=> S-Adenosyl-L-homocysteine + Phosphatidyl-N-methylethanolamine (R02056, EC 2.1.1.17). Catalysed by phosphatidylethanolamine/phosphatidyl-N-methylethanolamine N-methyltransferase: JR316_0010698; phosphatidylethanolamine N-methyltransferase: JR316_0010781.
(2) Phosphatidyl-N-methylethanolamine => Phosphatidyl-N-dimethylethanolamine. S-Adenosyl-L-methionine + Phosphatidyl-N-methylethanolamine <=> S-Adenosyl-L-homocysteine + Phosphatidyl-N-dimethylethanolamine (R03424, EC 2.1.1.71). Catalysed by phosphatidylethanolamine/phosphatidyl-N-methylethanolamine N-methyltransferase: JR316_0010698.
(3) Phosphatidyl-N-dimethylethanolamine => Phosphatidylcholine. S-Adenosyl-L-methionine + Phosphatidyl-N-dimethylethanolamine <=> S-Adenosyl-L-homocysteine + Phosphatidylcholine (R01320, EC 2.1.1.71). Catalysed by phosphatidylethanolamine/phosphatidyl-N-methylethanolamine N-methyltransferase: JR316_0010698.

Reaction sequence 2
(1) Phosphatidate => CDP-diacylglycerol. CTP + Phosphatidate <=> Diphosphate + CDP-diacylglycerol (R01799, EC 2.7.7.41). Catalysed by phosphatidate cytidylyltransferase: JR316_0002325.
(2) CDP-diacylglycerol => Phosphatidylserine. CDP-diacylglycerol + L-Serine <=> CMP + Phosphatidylserine (R01800, EC 2.7.8.8). Catalysed by CDP-diacylglycerol---serine O-phosphatidyltransferase: JR316_0003695.
(3) Phosphatidylserine => Phosphatidylethanolamine. Phosphatidylserine <=> Phosphatidylethanolamine + CO2 (R02055, EC 4.1.1.65). Catalysed by phosphatidylserine decarboxylase: JR316_0001429, JR316_0001518, JR316_0001519, JR316_0008075, JR316_0010177.

Reaction sequence 3 (genes listed for only part of it)
(1) Choline => Choline phosphate. ATP + Choline <=> ADP + Choline phosphate (R01021, EC 2.7.1.32). Catalysed by choline kinase: JR316_0001164.
(2) Choline phosphate => CDP-choline. CTP + Choline phosphate <=> Diphosphate + CDP-choline (R01890, EC 2.7.7.15). Catalysed by choline-phosphate cytidylyltransferase: JR316_0010894.
(3) CDP-choline => Phosphatidylcholine. Reaction R01321.

Further reactions
CDP-ethanolamine => Phosphatidylethanolamine. CDP-ethanolamine + 1,2-Diacyl-sn-glycerol <=> CMP + Phosphatidylethanolamine (R02057, EC 2.7.8.1). Catalysed by ethanolaminephosphotransferase: JR316_0000098.
Phosphatidylcholine => Phosphatidate. Phosphatidylcholine + H2O <=> Phosphatidate + Choline (R01310, EC 3.1.4.4). Catalysed by phospholipase D1/2: JR316_0007113, JR316_0012144.
Phosphatidate => 1,2-Diacyl-sn-glycerol. Phosphatidate + H2O <=> 1,2-Diacyl-sn-glycerol + Orthophosphate (R02239, EC 3.1.3.4). Catalysed by diacylglycerol diphosphate phosphatase / phosphatidate phosphatase: JR316_0003464.
1,2-Diacyl-sn-glycerol => Phosphatidate. CTP + 1,2-Diacyl-sn-glycerol <=> CDP + Phosphatidate (R09944, EC 2.7.1.174). Catalysed by diacylglycerol kinase (CTP): JR316_0013368.
1-Acyl-sn-glycero-3-phosphocholine => Phosphatidylcholine. Acyl-CoA + 1-Acyl-sn-glycero-3-phosphocholine <=> CoA + Phosphatidylcholine (R01318, EC 2.3.1.23). Catalysed by lysophospholipid acyltransferase: JR316_0005257.
1-Acyl-sn-glycero-3-phosphocholine => sn-Glycero-3-phosphocholine. 1-Acyl-sn-glycero-3-phosphocholine + H2O <=> sn-Glycero-3-phosphocholine + Fatty acid (R02746, EC 3.1.1.5). Catalysed by lysophospholipid hydrolase: JR316_0000394.
1-Acyl-sn-glycerol 3-phosphate => Phosphatidate. Phosphatidate + CoA <=> 1-Acyl-sn-glycerol 3-phosphate + Acyl-CoA (R02241, EC 2.3.1.51). Catalysed by lysophosphatidate acyltransferase: JR316_0004433; lysophospholipid acyltransferase: JR316_0005257.
sn-Glycerol 3-phosphate <=> Glycerone phosphate. sn-Glycerol 3-phosphate + FAD <=> Glycerone phosphate + FADH2 (R00848, EC 1.1.5.3). Catalysed by glycerol-3-phosphate dehydrogenase: JR316_0007421.
sn-Glycerol 3-phosphate => 1-Acyl-sn-glycerol 3-phosphate. sn-Glycerol 3-phosphate + Acyl-CoA <=> 1-Acyl-sn-glycerol 3-phosphate + CoA (R00851, EC 2.3.1.15). Catalysed by glycerol-3-phosphate O-acyltransferase / dihydroxyacetone phosphate acyltransferase: JR316_0003786.
2-Acyl-sn-glycero-3-phosphocholine => sn-Glycero-3-phosphocholine. 2-Acyl-sn-glycero-3-phosphocholine + H2O <=> sn-Glycero-3-phosphocholine + Fatty acid (R02747, EC 3.1.1.5). Catalysed by lysophospholipase II: JR316_0004445; lysophospholipid hydrolase: JR316_0000394.
Phosphatidylethanolamine => Phosphatidate. Phosphatidylethanolamine + H2O <=> Ethanolamine + Phosphatidate (R02051, EC 3.1.4.4). Catalysed by phospholipase D1/2: JR316_0007113, JR316_0012144.
1-Acyl-sn-glycero-3-phosphoethanolamine => sn-Glycero-3-phosphoethanolamine. 1-Acyl-sn-glycero-3-phosphoethanolamine + H2O <=> Fatty acid + sn-Glycero-3-phosphoethanolamine (R03416, EC 3.1.1.5). Catalysed by lysophospholipid hydrolase: JR316_0000394.
1-Acyl-sn-glycero-3-phosphoethanolamine => Phosphatidylethanolamine. Phosphatidylethanolamine + CoA <=> 1-Acyl-sn-glycero-3-phosphoethanolamine + Acyl-CoA (R04480, EC 2.3.1.23). Catalysed by lysophospholipid acyltransferase: JR316_0005257.
2-Acyl-sn-glycero-3-phosphoethanolamine => sn-Glycero-3-phosphoethanolamine. 2-Acyl-sn-glycero-3-phosphoethanolamine + H2O <=> Fatty acid + sn-Glycero-3-phosphoethanolamine (R03417, EC 3.1.1.5). Catalysed by lysophospholipase II: JR316_0004445; lysophospholipid hydrolase: JR316_0000394.
Phosphatidylglycerophosphate => Phosphatidylglycerol. Phosphatidylglycerophosphate + H2O <=> Phosphatidylglycerol + Orthophosphate (R02029, EC 3.1.3.27). Catalysed by phosphatidylglycerophosphatase: JR316_0002515.
CDP-diacylglycerol + Phosphatidylglycerol => Cardiolipin. Phosphatidylglycerol + CDP-diacylglycerol <=> Cardiolipin + CMP (R02030, EC 2.7.8.41). Catalysed by cardiolipin synthase (CMP-forming): JR316_0007935.
1-Acylglycerophosphoinositol => 1-Phosphatidyl-D-myo-inositol. Acyl-CoA + 1-Acylglycerophosphoinositol <=> CoA + 1-Phosphatidyl-D-myo-inositol (R09034, EC 2.3.1.-). Catalysed by lysophospholipid acyltransferase: JR316_0005257.
1-Acyl-sn-glycero-3-phosphoserine => Phosphatidylserine. Acyl-CoA + 1-Acyl-sn-glycero-3-phosphoserine <=> CoA + Phosphatidylserine (R09035, EC 2.3.1.-). Catalysed by lysophospholipid acyltransferase: JR316_0005257.
1-Acyl-sn-glycero-3-phosphoglycerol => Phosphatidylglycerol. Acyl-CoA + 1-Acyl-sn-glycero-3-phosphoglycerol <=> CoA + Phosphatidylglycerol (R09036, EC 2.3.1.-). Catalysed by lysophospholipid acyltransferase: JR316_0005257.

The pathway described above: Glycerophospholipid metabolism - Psilocybe cubensis (magic mushroom)
KEGG pathway pcub00564
Class: Metabolism > Lipid metabolism

Modules complete in this genome
Phosphatidylcholine (PC) biosynthesis, PE => PC (M00091)
Phosphatidylethanolamine (PE) biosynthesis, PA => PS => PE (M00093)
